Organism: Mus musculus

Inferred computationally, by protein orthology, from the curated human pathway; names of forms and residue numbers follow that pathway's proteins.

Steps in order:

1. Formation of the SCF-FBXL7 complex
Inputs: FBXL7 + SKP1 + RBX1 + Cul1
Outputs: SKP1:CUL1:RBX1:FBXL7
Takes place in: cytosol
Where:
  SKP1:CUL1:RBX1:FBXL7 = complex of FBXL7, SKP1, RBX1, Cul1
References, PMID: 22306998
Next: step 2

2. SCF:FBXL7 binds AURKA
Inputs: AURKA + SKP1:CUL1:RBX1:FBXL7
Outputs: SCF-FBXL7:AURKA
Takes place in: cytosol
Where:
  SCF-FBXL7:AURKA = complex of AURKA, SKP1:CUL1:RBX1:FBXL7
References, PMID: 22306998
Next: step 3

3. SCF-FBXL7 ubiquitinates AURKA
Inputs: SCF-FBXL7:AURKA + 3 ubiquitin
Outputs: SCF-FBXL7:PolyUb-AURKA
Takes place in: cytosol
Catalyst: SCF-FBXL7:AURKA, ubiquitin protein ligase activity (active unit: SKP1:CUL1:RBX1:FBXL7) (EC 2.3.2.-)
Where:
  ubiquitin = any of Ubiquitin (Uba52), Ubiquitin (Ubb 1), Ubiquitin (Pps27a) (Rps27a), Rps27a(77-152), Ubiquitin (Ubc 1), Ubiquitin (Ubc 2), Ubiquitin (Ubc 3), Ubiquitin related 1 (Ubc r1), Ubiquitin (Ubc 4), Ubiquitin (Ubc 5), Ubiquitin (Ubc 6), Ubiquitin (Ubc 7), Ubiquitin (Ubc 8)
  SCF-FBXL7:PolyUb-AURKA = complex of PolyUb-AURKA (Aurka), SKP1:CUL1:RBX1:FBXL7
  PolyUb-AURKA (Aurka): with ubiquitinylated lysine
References, PMID: 22306998
Next: step 4

4. Proteasome degrades AURKA ubiquitinated by SCF-FBXL7
Inputs: SCF-FBXL7:PolyUb-AURKA
Outputs: SKP1:CUL1:RBX1:FBXL7 + 3 ubiquitin
Takes place in: cytosol
Catalyst: 26S proteasome, endopeptidase activity
Where:
  26S proteasome = complex of 19S regulatory particle, 20S core particle
  19S regulatory particle = complex of 19S RP base, 19S RP lid
  19S RP base = complex of Adrm1, PSMC2:PSMC1:PSMD2, Psmd1, Psmc4:Psmc5, PSMC3:PSMC6
  PSMC2:PSMC1:PSMD2 = complex of Psmd2, PSMC2:PSMC1
  PSMC2:PSMC1 = complex of Psmc1, PSMC2
  Psmc4:Psmc5 = complex of Psmc4, Psmc5
  PSMC3:PSMC6 = complex of PSMC3, Psmc6
  19S RP lid = complex of PSMD8, 19S RP lid particle 2
  19S RP lid particle 2 = complex of 19S RP Lid Module 1, 19S RP lid particle 3
  19S RP Lid Module 1 = complex of PSMD7:PSMD12:PSMD13:PSMD14, Psmd11
  PSMD7:PSMD12:PSMD13:PSMD14 = complex of Psmd14, Psmd12, Psmd13, PSMD7
  19S RP lid particle 3 = complex of PSMD3, Ghost homologue of SEM1, Psmd6
  20S core particle = complex of 2 20S CP outer ring, 2 20S CP inner ring
  20S CP outer ring = complex of Psma3, Psma2, Psma1, Psma6, Psma4, Psma5, PSMA7
  20S CP inner ring = complex of PSMB1, Psmb4, PSMB5, Psmb7, PSMB6, Psmb2, Psmb3
References, PMID: 22306998

5. SCF-FBXL18 ubiquitinates FBXL7
Inputs: FBXL7 + 3 ubiquitin
Outputs: PolyUb-K109-FBXL7
Takes place in: cytosol
Catalyst: SKP1:CUL1:RBX1:FBXL18, ubiquitin protein ligase activity (EC 2.3.2.-)
Where:
  PolyUb-K109-FBXL7: with ubiquitinylated lysine at 109
  SKP1:CUL1:RBX1:FBXL18 = complex of SKP1, RBX1, Ghost homologue of FBXL18, Cul1
References, PMID: 25654763
Next: step 6

6. Proteasome-mediated degradation of PolyUb-FBXL7
Inputs: PolyUb-K109-FBXL7
Outputs: 3 ubiquitin
Takes place in: cytosol
Catalyst: 26S proteasome, endopeptidase activity
References, PMID: 25654763

Participating genes (40): Adrm1, Aurka, Cul1, Fbxl7, Psma1, Psma2, Psma3, Psma4, Psma5, Psma6, Psma7, Psmb1, Psmb2, Psmb3, Psmb4, Psmb5, Psmb6, Psmb7, Psmc1, Psmc2, Psmc3, Psmc4, Psmc5, Psmc6, Psmd1, Psmd11, Psmd12, Psmd13, Psmd14, Psmd2, Psmd3, Psmd6, Psmd7, Psmd8, Rbx1, Rps27a, Skp1, Uba52, Ubb, Ubc

These steps make up the pathway: FBXL7 down-regulates AURKA during mitotic entry and in early mitosis
Reactome R-MMU-8854050; GO: negative regulation of mitotic cell cycle (GO:0045930)

Part of: G2/M Transition

References, PMID: 22306998, 25654763